Organism: Agathobacter rectalis ATCC 33656, genome GCF_000020605.1 (Clostridia); 3 of 6 orthologous groups of one pathway present.

- PpsA, Phosphoenolpyruvate synthase/pyruvate phosphate dikinase (COG0574; EC 2.7.9.1;EC 2.7.9.2): EUBREC_RS08360 (WP_015569339.1, 880 aa)
  pyruvate + phosphate + ATP = phosphoenolpyruvate + AMP + diphosphate + H(+); pyruvate + ATP + H2O = phosphoenolpyruvate + AMP + phosphate + 2 H(+)
- PckA, Phosphoenolpyruvate carboxykinase, ATP-dependent (COG1866; EC 4.1.1.49): EUBREC_RS09030 (WP_012742840.1, 534 aa)
  oxaloacetate + ATP = phosphoenolpyruvate + ADP + CO2
- FbpC, Fructose-1,6-bisphosphatase (COG3855; EC 3.1.3.11): EUBREC_RS04110 (WP_012741787.1, 617 aa), EUBREC_RS06500 (WP_012742313.1, 657 aa)
  beta-D-fructose 1,6-bisphosphate + H2O = beta-D-fructose 6-phosphate + phosphate
Not found in this genome: PckG (COG1274), Fbp (COG0158), SuhB (COG0483)

Pathway or system: Gluconeogenesis.
